# Arginine and proline metabolism - Leptidea sinapis (Wood White)
KEGG pathway lsin00330
Organism: Leptidea sinapis (Wood White) (Eukaryotes > Animals > Insects > Lepidoptera)
The steps and any description are KEGG's general ones. This genome's genes are matched to them by orthology.
Class: Metabolism > Amino acid metabolism

[Proline metabolism (module M00972, complete in this genome)]
1) L-Ornithine <=> L-Glutamate 5-semialdehyde. L-Ornithine + 2-Oxoglutarate <=> L-Glutamate 5-semialdehyde + L-Glutamate (R00667, EC 2.6.1.13). Catalysed by ornithine--oxo-acid transaminase: Oat (126977269).
2) L-Glutamate 5-semialdehyde <=> (S)-1-Pyrroline-5-carboxylate. L-Glutamate 5-semialdehyde <=> (S)-1-Pyrroline-5-carboxylate + H2O (R03314). Non-enzymatic.
3) (S)-1-Pyrroline-5-carboxylate <=> L-Proline. L-Proline + NAD+ <=> (S)-1-Pyrroline-5-carboxylate + NADH + H+ (R01248, EC 1.5.1.2). Catalysed by pyrroline-5-carboxylate reductase: P5cr (126965615), 126979801. Alternatively: L-Proline + NADP+ <=> (S)-1-Pyrroline-5-carboxylate + NADPH + H+ (R01251, EC 1.5.1.2). Catalysed by pyrroline-5-carboxylate reductase: P5cr, 126979801.
4) L-Proline => (S)-1-Pyrroline-5-carboxylate. L-Proline + Quinone <=> (S)-1-Pyrroline-5-carboxylate + Hydroquinone (R01253, EC 1.5.5.2). Catalysed by proline dehydrogenase: slgA (126966709).

[Proline biosynthesis, glutamate => proline (module M00015, complete in this genome)]
1) L-Glutamate => L-Glutamyl 5-phosphate. ATP + L-Glutamate <=> ADP + L-Glutamyl 5-phosphate (R00239, EC 2.7.2.11). Catalysed by delta-1-pyrroline-5-carboxylate synthetase: P5CS (126974376).
2) L-Glutamyl 5-phosphate => L-Glutamate 5-semialdehyde. L-Glutamate 5-semialdehyde + Orthophosphate + NADP+ <=> L-Glutamyl 5-phosphate + NADPH + H+ (R03313, EC 1.2.1.41). Catalysed by delta-1-pyrroline-5-carboxylate synthetase: P5CS.
3) L-Glutamate 5-semialdehyde <=> (S)-1-Pyrroline-5-carboxylate. L-Glutamate 5-semialdehyde <=> (S)-1-Pyrroline-5-carboxylate + H2O (R03314). Non-enzymatic.
4) (S)-1-Pyrroline-5-carboxylate <=> L-Proline. Reaction R01251 (P5cr, 126979801), as in step 3 of module M00972.

[Polyamine biosynthesis, arginine => ornithine => putrescine (module M00134, complete in this genome)]
1) L-Arginine => L-Ornithine. L-Arginine + H2O <=> L-Ornithine + Urea (R00551, EC 3.5.3.1). Catalysed by arginase: arg (126965715).
2) L-Ornithine => Putrescine. L-Ornithine <=> Putrescine + CO2 (R00670, EC 4.1.1.17). Catalysed by ornithine decarboxylase: 126969918, 126970415, 126970417.

[Polyamine biosynthesis, arginine => agmatine => putrescine => spermidine (module M00133, partly present)]
1) L-Arginine => Agmatine. Reaction R00566. No gene is listed for this step.
2) Agmatine => Putrescine. Reaction R01157. No gene is listed for this step.
3) New starting compound: S-Adenosyl-L-methionine => S-Adenosylmethioninamine. S-Adenosyl-L-methionine + H+ <=> S-Adenosylmethioninamine + CO2 (R00178, EC 4.1.1.50). Catalysed by S-adenosylmethionine decarboxylase: SamDC (126965254).
4) S-Adenosylmethioninamine + Putrescine => Spermidine. S-Adenosylmethioninamine + Putrescine <=> 5'-Methylthioadenosine + Spermidine (R01920, EC 2.5.1.16). Catalysed by spermidine synthase: SpdS (126971808).

[Further reactions]
N4-Acetylaminobutanal => 4-Acetamidobutanoate. N4-Acetylaminobutanal + NAD+ + H2O <=> 4-Acetamidobutanoate + NADH + H+ (R05050, EC 1.2.1.3). Catalysed by aldehyde dehydrogenase (NAD+): 126965518, Aldh (126967978); aldehyde dehydrogenase family 7 member A1: Aldh7A1 (126969069).
L-Glutamate 5-semialdehyde => L-Glutamate. L-Glutamate 5-semialdehyde + NADP+ + H2O <=> L-Glutamate + NADPH + H+ (R13148, EC 1.2.1.88). Catalysed by 1-pyrroline-5-carboxylate dehydrogenase: P5CDh1 (126964512).
L-Arginine => L-Arginine phosphate. ATP + L-Arginine <=> ADP + L-Arginine phosphate (R00554, EC 2.7.3.3). Catalysed by arginine kinase: AK (126968723).
L-Arginine => N(omega)-Hydroxyarginine. L-Arginine + Oxygen + NADPH + H+ <=> N(omega)-Hydroxyarginine + NADP+ + H2O (R00558, EC 1.14.13.39). Catalysed by nitric-oxide synthase, brain: NOS1 (126966145), Nos (126966156).
N(omega)-Hydroxyarginine => Nitric oxide. NADPH + 2 N(omega)-Hydroxyarginine + 2 Oxygen + H+ <=> NADP+ + 2 Nitric oxide + 2 L-Citrulline + 2 H2O (R00111, EC 1.14.13.39). Catalysed by nitric-oxide synthase, brain: NOS1, Nos.
4-Aminobutanoate => Homocarnosine. Homocarnosine + H2O <=> 4-Aminobutanoate + L-Histidine (R01992, EC 3.4.13.18). Catalysed by cytosolic nonspecific dipeptidase: Cndp2 (126971387).
4-Aminobutyraldehyde => 4-Aminobutanoate. 4-Aminobutyraldehyde + NADP+ + H2O <=> 4-Aminobutanoate + NADPH + H+ (R01986, EC 1.2.1.3). Catalysed by aldehyde dehydrogenase (NAD+): 126965518, Aldh; aldehyde dehydrogenase family 7 member A1: Aldh7A1.
4-Aminobutyraldehyde => 4-Aminobutanoate. 4-Aminobutyraldehyde + NAD+ + H2O <=> 4-Aminobutanoate + NADH + H+ (R02549, EC 1.2.1.3). Catalysed by aldehyde dehydrogenase (NAD+): 126965518, Aldh; aldehyde dehydrogenase family 7 member A1: Aldh7A1.
Putrescine => N-Acetylputrescine. Acetyl-CoA + Putrescine <=> CoA + N-Acetylputrescine (R01154, EC 2.3.1.57). Catalysed by diamine N-acetyltransferase: 126979480.
S-Adenosylmethioninamine + Spermidine => Spermine. S-Adenosylmethioninamine + Spermidine <=> 5'-Methylthioadenosine + Spermine (R02869, EC 2.5.1.22). Catalysed by spermine synthase: Sms (126972998).
Spermine => Spermidine. Spermine + Oxygen + H2O <=> Spermidine + 3-Aminopropanal + Hydrogen peroxide (R09076, EC 1.5.3.16). Catalysed by spermine oxidase: 126972217, 126972643.
L-Glutamate 5-semialdehyde => L-Glutamate. L-Glutamate 5-semialdehyde + NAD+ + H2O <=> L-Glutamate + NADH + H+ (R00245, EC 1.2.1.88). Catalysed by 1-pyrroline-5-carboxylate dehydrogenase: P5CDh1.
(S)-1-Pyrroline-5-carboxylate => L-Glutamate. (S)-1-Pyrroline-5-carboxylate + NAD+ + 2 H2O <=> L-Glutamate + NADH + H+ (R00707, EC 1.2.1.88). Catalysed by 1-pyrroline-5-carboxylate dehydrogenase: P5CDh1.
L-Proline => Hydroxyproline. L-Proline + 2-Oxoglutarate + Oxygen <=> Hydroxyproline + Succinate + CO2 (R01252, EC 1.14.11.2). Catalysed by prolyl 4-hydroxylase: 126965388, 126965390.
L-1-Pyrroline-3-hydroxy-5-carboxylate => Hydroxyproline. Hydroxyproline + NAD+ <=> L-1-Pyrroline-3-hydroxy-5-carboxylate + NADH + H+ (R03291, EC 1.5.1.2). Catalysed by pyrroline-5-carboxylate reductase: P5cr, 126979801.
L-1-Pyrroline-3-hydroxy-5-carboxylate => Hydroxyproline. Hydroxyproline + NADP+ <=> L-1-Pyrroline-3-hydroxy-5-carboxylate + NADPH + H+ (R03293, EC 1.5.1.2). Catalysed by pyrroline-5-carboxylate reductase: P5cr, 126979801.
L-4-Hydroxyglutamate semialdehyde => L-erythro-4-Hydroxyglutamate. L-erythro-4-Hydroxyglutamate + NADH + H+ <=> L-4-Hydroxyglutamate semialdehyde + NAD+ + H2O (R05051, EC 1.2.1.88). Catalysed by 1-pyrroline-5-carboxylate dehydrogenase: P5CDh1.
L-erythro-4-Hydroxyglutamate => (4R)-4-Hydroxy-2-oxoglutarate. L-erythro-4-Hydroxyglutamate + 2-Oxoglutarate <=> (4R)-4-Hydroxy-2-oxoglutarate + L-Glutamate (R05052, EC 2.6.1.1). Catalysed by aspartate aminotransferase, cytoplasmic: Got1 (126979439); aspartate aminotransferase, mitochondrial: Got2 (126969248).
L-1-Pyrroline-3-hydroxy-5-carboxylate => L-erythro-4-Hydroxyglutamate. L-1-Pyrroline-3-hydroxy-5-carboxylate + NAD+ + 2 H2O <=> L-erythro-4-Hydroxyglutamate + NADH + H+ (R04444, EC 1.2.1.88). Catalysed by 1-pyrroline-5-carboxylate dehydrogenase: P5CDh1.
L-1-Pyrroline-3-hydroxy-5-carboxylate => L-erythro-4-Hydroxyglutamate. L-1-Pyrroline-3-hydroxy-5-carboxylate + NADP+ + 2 H2O <=> L-erythro-4-Hydroxyglutamate + NADPH + H+ (R04445, EC 1.2.1.88). Catalysed by 1-pyrroline-5-carboxylate dehydrogenase: P5CDh1.
D-Proline => 1-Pyrroline-2-carboxylate. D-Proline + Oxygen <=> 1-Pyrroline-2-carboxylate + Hydrogen peroxide (R02894, EC 1.4.3.3). Catalysed by D-amino-acid oxidase: Daao2 (126968825).
Peptide => L-Proline. Peptide + H2O <=> L-Proline + Peptide (R00135, EC 3.4.11.5). Catalysed by cytosol aminopeptidase: S-Lap (126978847).

[Modules complete in this genome]
Polyamine biosynthesis, arginine => ornithine => putrescine (M00134)
Proline biosynthesis, glutamate => proline (M00015)
Proline degradation, proline => glutamate (M00970)
Proline metabolism (M00972)
